Phosphatidylglycerol biosynthesis in Planococcus versutus

Class: Phospholipid metabolism. Proteins placed by automatic annotation (unreviewed entries).

Sub-pathway: phosphatidylglycerol from CDP-diacylglycerol
Step 1 of 2: CDP-diacylglycerol--glycerol-3-phosphate 1-phosphatidyltransferase (EC 2.7.8.5). Genes: I858_013520 (A0A1B1S474)
  a CDP-1,2-diacyl-sn-glycerol + sn-glycerol 3-phosphate = a 1,2-diacyl-sn-glycero-3-phospho-(1'-sn-glycero-3'-phosphate) + CMP + H(+) [RHEA:12593]
